Lipid metabolism
Utricularia gibba, MapMan bin assignment (PLAZA 5.0)

Identifier: 5
Child terms with annotated genes: Lipid metabolism > fatty acid biosynthesis (128); Lipid metabolism > glycerolipid biosynthesis (69); Lipid metabolism > galactolipid and sulfolipid biosynthesis (15); Lipid metabolism > sphingolipid biosynthesis (40); Lipid metabolism > phytosterol biosynthesis (27); Lipid metabolism > lipid A biosynthesis (6); Lipid metabolism > lipid degradation (76); Lipid metabolism > lipid trafficking (30); Lipid metabolism > lipid droplet-associated activities (25)

Lipid metabolism > fatty acid biosynthesis (128):
- unitig_0.g1071
- unitig_0.g1631
- unitig_0.g184
- unitig_0.g241
- unitig_0.g242
- unitig_0.g2586
- unitig_0.g2610
- unitig_0.g319
- unitig_0.g377
- unitig_21.g20238
- unitig_21.g20446
- unitig_21.g20488
- unitig_21.g20614
- unitig_21.g20649
- unitig_22.g5310
- unitig_22.g5566
- unitig_22.g6081
- unitig_22.g6333
- unitig_26.g10018
- unitig_26.g10106
- unitig_26.g10122
- unitig_26.g10628
- unitig_26.g8861
- unitig_26.g8969
- unitig_26.g9019
- unitig_26.g9066
- unitig_26.g9442
- unitig_26.g9575
- unitig_26.g9580
- unitig_26.g9959
- unitig_26.g9960
- unitig_27.g24953
- unitig_27.g25145
- unitig_32.g10765
- unitig_32.g10842
- unitig_32.g11027
- unitig_32.g11158
- unitig_32.g11665
- unitig_32.g11892
- unitig_37.g11943
- unitig_37.g11977
- unitig_37.g12226
- unitig_37.g12290
- unitig_37.g12373
- unitig_37.g12648
- unitig_46.g18003
- unitig_46.g18394
- unitig_46.g18420
- unitig_46.g18423
- unitig_46.g18581
- unitig_46.g18669
- unitig_52.g17186
- unitig_52.g17303
- unitig_52.g17504
- unitig_52.g17520
- unitig_578.g15891
- unitig_60.g25555
- unitig_61.g26097
- unitig_62.g23082
- unitig_62.g23279
- unitig_62.g23535
- unitig_62.g23554
- unitig_699.g19262
- unitig_699.g19638
- unitig_699.g19941
- unitig_736.g22316
- unitig_736.g22424
- unitig_736.g22434
- unitig_736.g22452
- unitig_736.g22454
- unitig_736.g22468
- unitig_736.g22469
- unitig_736.g22795
- unitig_744.g24397
- unitig_744.g24433
- unitig_746.g26545
- unitig_746.g26582
- unitig_747.g21137
- unitig_747.g21469
- unitig_747.g21712
- unitig_747.g21749
- unitig_747.g21885
- unitig_747.g22019
- unitig_748.g7153
- unitig_748.g7373
- unitig_748.g7432
- unitig_748.g8118
- unitig_748.g8203
- unitig_748.g8309
- unitig_748.g8321
- unitig_748.g8499
- unitig_748.g8503
- unitig_748.g8504
- unitig_748.g8509
- unitig_748.g8510
- unitig_748.g8511
- unitig_748.g8516
- unitig_748.g8755
- unitig_749.g13490
- unitig_749.g13587
- unitig_749.g13711
- unitig_749.g13849
- unitig_749.g13966
- unitig_749.g14012
- unitig_749.g14085
- unitig_750.g28404
- unitig_8.g2910
- unitig_8.g3084
- unitig_8.g3148
- unitig_8.g3472
- unitig_8.g3537
- unitig_8.g4781
- unitig_8.g4782
- unitig_8.g4783
- unitig_8.g4996
- unitig_8.g5000
- unitig_85.g27307
- unitig_85.g27432
- unitig_88.g27705
- unitig_899.g14781
- unitig_899.g14864
- unitig_899.g14882
- unitig_899.g14884
- unitig_899.g15021
- unitig_899.g15066
- unitig_90.g27517
- unitig_91.g26508
- unitig_92.g28261

Lipid metabolism > glycerolipid biosynthesis (69):
unitig_0.g1325 unitig_0.g1793 unitig_0.g193 unitig_0.g2024 unitig_0.g2253 unitig_0.g2479 unitig_0.g2549 unitig_0.g2555 unitig_0.g2636 unitig_0.g887 unitig_21.g20022 unitig_21.g20645 unitig_21.g20917 unitig_22.g5403 unitig_22.g5429 unitig_22.g5475 unitig_22.g6031 unitig_22.g6540 unitig_22.g6569 unitig_22.g6778 unitig_22.g6859 unitig_26.g10030 unitig_26.g9217 unitig_26.g9270 unitig_26.g9288
unitig_26.g9353 unitig_26.g9442 unitig_26.g9866 unitig_27.g25017 unitig_31.g34043 unitig_32.g10899 unitig_32.g11579 unitig_37.g12352 unitig_37.g12962 unitig_37.g13009 unitig_46.g18670 unitig_52.g17267 unitig_52.g17561 unitig_578.g16742 unitig_60.g25615 unitig_61.g26042 unitig_62.g23495 unitig_62.g23706 unitig_699.g19094 unitig_699.g19627 unitig_699.g19658 unitig_736.g22638 unitig_744.g24471 unitig_746.g26565 unitig_746.g26864
unitig_747.g21802 unitig_747.g21841 unitig_748.g7259 unitig_748.g7260 unitig_748.g7350 unitig_748.g7454 unitig_748.g7583 unitig_748.g7805 unitig_749.g13984 unitig_8.g3381 unitig_8.g3513 unitig_8.g3829 unitig_8.g3866 unitig_8.g4318 unitig_82.g27139 unitig_85.g27312 unitig_88.g27673 unitig_899.g15250 unitig_899.g15368

Lipid metabolism > galactolipid and sulfolipid biosynthesis (15):
unitig_0.g1280, unitig_0.g1457, unitig_27.g24826, unitig_32.g11127, unitig_37.g12416, unitig_37.g12417, unitig_60.g25670, unitig_744.g24376, unitig_744.g24708, unitig_747.g21893, unitig_748.g7527, unitig_749.g14261, unitig_88.g27657, unitig_899.g15095, unitig_899.g15096

Lipid metabolism > sphingolipid biosynthesis (40):
- unitig_0.g1258
- unitig_0.g1465
- unitig_0.g2234
- unitig_0.g523
- unitig_21.g20852
- unitig_22.g5548
- unitig_22.g5557
- unitig_22.g5567
- unitig_22.g6522
- unitig_26.g10304
- unitig_32.g10875
- unitig_32.g11470
- unitig_32.g11692
- unitig_32.g11828
- unitig_37.g11924
- unitig_578.g15887
- unitig_578.g15920
- unitig_61.g26366
- unitig_61.g26378
- unitig_62.g23704
- unitig_62.g23741
- unitig_62.g23787
- unitig_62.g23932
- unitig_736.g22807
- unitig_744.g24235
- unitig_744.g24304
- unitig_746.g26628
- unitig_748.g7374
- unitig_748.g7526
- unitig_748.g8281
- unitig_748.g8776
- unitig_748.g8777
- unitig_749.g13230
- unitig_8.g3198
- unitig_8.g3951
- unitig_8.g4440
- unitig_85.g27236
- unitig_899.g14791
- unitig_899.g14815
- unitig_92.g28175

Lipid metabolism > phytosterol biosynthesis (27):
- unitig_748.g7919
- unitig_0.g931
- unitig_0.g417
- unitig_699.g19129
- unitig_748.g7112
- unitig_8.g4788
- unitig_0.g2763
- unitig_0.g396
- unitig_27.g24986
- unitig_85.g27276
- unitig_899.g14513
- unitig_748.g7356
- unitig_8.g3454
- unitig_22.g6374
- unitig_746.g26798
- unitig_578.g16430
- unitig_62.g23553
- unitig_8.g4793
- unitig_60.g25601
- unitig_747.g21109
- unitig_748.g7920
- unitig_749.g14318
- unitig_899.g15280
- unitig_27.g25398
- unitig_8.g4789
- unitig_748.g8197
- unitig_32.g11009

Lipid metabolism > lipid A biosynthesis (6):
unitig_46.g18724, unitig_748.g7139, unitig_22.g5599, unitig_744.g24689, unitig_27.g24727, unitig_578.g16279

Lipid metabolism > lipid degradation (76):
- unitig_744.g24624
- unitig_747.g21753
- unitig_61.g26302
- unitig_26.g10407
- unitig_736.g22910
- unitig_88.g27816
- unitig_8.g3682
- unitig_899.g14439
- unitig_32.g10867
- unitig_27.g25188
- unitig_88.g27792
- unitig_37.g12932
- unitig_85.g27368
- unitig_62.g23599
- unitig_0.g664
- unitig_899.g15245
- unitig_26.g10173
- unitig_37.g12946
- unitig_0.g2321
- unitig_26.g10205
- unitig_0.g1354
- unitig_26.g9253
- unitig_27.g25253
- unitig_0.g490
- unitig_22.g5599
- unitig_21.g20324
- unitig_0.g114
- unitig_27.g24951
- unitig_744.g24483
- unitig_93.g30706
- unitig_19.g30009
- unitig_26.g9976
- unitig_744.g24609
- unitig_22.g5953
- unitig_37.g12302
- unitig_21.g20649
- unitig_37.g12341
- unitig_747.g21523
- unitig_578.g16274
- unitig_746.g26792
- unitig_748.g7782
- unitig_0.g441
- unitig_0.g747
- unitig_747.g21615
- unitig_899.g15246
- unitig_899.g14943
- unitig_736.g22759
- unitig_26.g10563
- unitig_578.g16132
- unitig_26.g9165
- unitig_46.g18590
- unitig_52.g17455
- unitig_748.g7971
- unitig_22.g5669
- unitig_22.g5429
- unitig_699.g19091
- unitig_899.g15070
- unitig_0.g101
- unitig_8.g5017
- unitig_85.g27306
- unitig_749.g13501
- unitig_8.g3866
- unitig_8.g4563
- unitig_699.g19618
- unitig_60.g25701
- unitig_22.g5668
- unitig_37.g12866
- unitig_21.g20295
- unitig_749.g14217
- unitig_578.g16335
- unitig_736.g22657
- unitig_52.g17410
- unitig_747.g21503
- unitig_746.g26658
- unitig_736.g22897
- unitig_27.g24952

Lipid metabolism > lipid trafficking (30):
unitig_0.g1589, unitig_0.g2086, unitig_0.g822, unitig_22.g5460, unitig_22.g5461, unitig_22.g5539, unitig_26.g10276, unitig_26.g9059, unitig_32.g11477, unitig_37.g12194, unitig_46.g18491, unitig_578.g16136, unitig_578.g16387, unitig_62.g23280, unitig_62.g23564, unitig_62.g23708, unitig_62.g23754, unitig_62.g23780, unitig_736.g22742, unitig_746.g26850, unitig_746.g26851, unitig_747.g21368, unitig_747.g21530, unitig_748.g7486, unitig_748.g7611,
unitig_749.g14093, unitig_750.g28500, unitig_8.g3216, unitig_88.g27590, unitig_899.g15488

Lipid metabolism > lipid droplet-associated activities (25):
- unitig_0.g938
- unitig_21.g20040
- unitig_22.g6235
- unitig_22.g6249
- unitig_26.g10396
- unitig_26.g9484
- unitig_27.g25310
- unitig_32.g10672
- unitig_37.g12111
- unitig_37.g12425
- unitig_52.g17283
- unitig_60.g25806
- unitig_61.g26182
- unitig_744.g24642
- unitig_746.g26754
- unitig_748.g7046
- unitig_748.g7815
- unitig_748.g8302
- unitig_748.g8451
- unitig_749.g14053
- unitig_8.g3017
- unitig_8.g3137
- unitig_88.g27779
- unitig_899.g15432
- unitig_92.g28148
